Organism: Evtepia gabavorous. Proteins placed by automatic annotation (unreviewed entries).

Sub-pathway: CTP from cytidine
Step 1 of 3: uridine/cytidine kinase (EC 2.7.1.48). Genes: udk (DV520_01810, A0A3E2B5V3)
  uridine + ATP = UMP + ADP + H(+) [RHEA:16825]
  cytidine + ATP = CMP + ADP + H(+) [RHEA:24674]

Pathway: CTP biosynthesis via salvage pathway (pyrimidine metabolism) in Evtepia gabavorous.
